A KEGG organism pathway
Organism: Cynoglossus semilaevis (tongue sole) (Eukaryotes > Animals > Fishes > other Teleostei)
Genes are placed on KEGG's reference pathway by orthology. The organism may not use every step.

Interactions and regulation (reference wiring, genes placed by orthology):
Key: -> activation, -| inhibition, => induced expression, =| repressed expression, --- binding, -+- dissociation, ..> indirect effect, -/- lost interaction, ... state change.
rspo1 group (rspo1, rspo4, rspo2, rspo3, 103380800 [RSPO3]) is linked to lgr4/103383136 [LGR5]/103384416 [LGR6] (relation type not given)
rspo1 group -| rnf43; znrf3/103396896 [ZNRF3]
znrf3/103396896 [ZNRF3] -| fzd2 group (fzd2, fzd3a, fzd4, fzd8a, fzd5, fzd6, fzd9b, fzd10, 103396637 [FZD5_8], 103392299 [FZD1_7], 103388930 [FZD1_7])
fzd2 group ..> dvl3 group (dvl3, dvl1, dvl2, 103395894 [DVL])
dvl3 group -| gsk3ba
dvl3 group --- csnk2a2b group (csnk2a2b, csnk2b, 103378870 [CSNK2A], 103388495 [CSNK2A], 103388489 [CSNK2B])
gsk3ba --- gbp
gsk3ba -| ctnnb1/103394609 [CTNNB1] (phosphorylation)
gbp --- dvl3 group
ctnnb1/103394609 [CTNNB1] -> tcf7 group (tcf7, tcf7l1b, tcf7l2, lef1, 103389353 [TCF7L1], 103397252 [TCF7L1], 103385014 [TCF7L2], 103384774 [LEF1], 107988365 [LEF1])
tcf7 group => mych/103377415 [MYC]; jun/103398819 [JUN]; ccnd1 group (ccnd1, ccnd2b, ccndx, ccnd3, 103379080 [CCND1], 103379657 [CCND2]); ppardb
rnf43 -| fzd2 group
porcn/103384848 [PORCN] -> wnt2 group (wnt2, wnt2b, wnt3, wnt3a, wnt4b, wnt4, wnt5b, wnt5a, wnt6b, wnt7bb, wnt7ba, wnt7aa, wnt8b, wnt9b, wnt9a, wnt10b, wnt10a, wnt11, wnt16, wnt1, 103384543 [WNT2], 103391415 [WNT8], 103391414 [WNT8])
wnt2 group -> fzd2 group; lrp5/lrp6
lrp5/lrp6 --- fzd2 group
dand5 -| wnt2 group
notum2/notum1a -| wnt2 group
serpinf1 -| lrp5/lrp6
sfrp1a group (sfrp1a, sfrp2l, sfrp2, frzb, sfrp5) -| wnt2 group; fzd2 group
cxxc4/107989037 [IDAX] -| dvl3 group
prkacaa/prkacbb/prkacba --- psen1
prkacaa/prkacbb/prkacba -| gsk3ba
prkacaa/prkacbb/prkacba phosphorylates ctnnb1/103394609 [CTNNB1]
psen1 -> ctnnb1/103394609 [CTNNB1]
csnk1a1 --- axin1 group (axin1, axin2, 103383461 [AXIN1], 103384244 [AXIN2]); ctnnb1/103394609 [CTNNB1]
axin1 group --- csnk1e; dvl3 group; gsk3ba; apc2/apc; ctnnb1/103394609 [CTNNB1]
apc2/apc --- ctnnb1/103394609 [CTNNB1]; dvl3 group
lzts2/103387202 [LZTS2] -| ctnnb1/103394609 [CTNNB1]
map3k7 phosphorylates nlk2/nlk1
nlk2/nlk1 -| tcf7 group (phosphorylation)
sirt1 -| ctnnb1/103394609 [CTNNB1]
chd8 -| ctnnb1/103394609 [CTNNB1]
ruvbl1 --- tcf7 group; ctnnb1/103394609 [CTNNB1]
smad4a/smad10a/103397887 [SMAD4] -> tcf7 group
crebbpa group (crebbpa, ep300a, crebbpb, ep300b) --- tcf7 group
dkk2/103389499 [DKK1_2_4]/103387688 [DKK1_2_4] -| lrp5/lrp6
sost -| lrp5/lrp6
103377099 [BAMBI]/103377111 [BAMBI] -> lrp5/lrp6; fzd2 group (binding/association)
103377099 [BAMBI]/103377111 [BAMBI] -> dvl3 group
apcdd1/apcdd1l -| wnt2 group; lrp5/lrp6
nkd1/nkd2b/lrrc14b -> dvl3 group
nkd1/nkd2b/lrrc14b -| dvl3 group
dvl3 group ..> rac1a group (rac1a, rac2, rac3b, 103397120 [RAC1], 103393020 [RAC1])
dvl3 group --- vangl1 group (vangl1, vangl2, 103392073 [VANGL], 103385960 [VANGL]); prickle1b group (prickle1b, prickle2b, prickle3, 103380120 [PRICKLE], 103385507 [PRICKLE])
prickle1b group --- vangl1 group
rac1a group -> mapk8b group (mapk8b, mapk9, mapk10, mapk8a)
senp2 -| dvl3 group
tp53 ..> siah1
siah1 --- cacybp; ctnnb1/103394609 [CTNNB1]
cacybp --- skp1
skp1 --- tbl1xr1a/tbl1x/103396158 [TBL1]
tbl1xr1a/tbl1x/103396158 [TBL1] --- apc2/apc
tbl1xr1a/tbl1x/103396158 [TBL1] ubiquitinates ctnnb1/103394609 [CTNNB1]
apc2/apc --- skp1
fbxw11a ubiquitinates ctnnb1/103394609 [CTNNB1]
fbxw11a --- skp1
skp1 --- cul1
cul1 --- rbx1
ctnnbip1 -| ctnnb1/103394609 [CTNNB1]
ctbp1l group (ctbp1l, ctbp2a, 103381637 [CTBP], 103390633 [CTBP]) -| tcf7 group
tle3a group (tle3a, tle2a, tle2b, 103397886 [GRO], 103397916 [GRO], 103379113 [GRO]) -| tcf7 group
ctnnd2a/ctnnd2b -| tcf7 group
rhoab group (rhoab, rhoaa, 103385834 [RHOA], 103386563 [RHOA]) ..> mapk8b group
rhoab group -+- daam1b/daam2
rhoab group -> rock2a/103380939 [ROCK2]
daam1b/daam2 --- dvl3 group
wnt11 -> fzd2 group
fzd2 group --- gpc4; ror1/ror2; ryk
invs --- dvl3 group
wnt5b/wnt5a -> fzd2 group
fzd2 group ..> plcb1 group (plcb1, plcb4b, plcb3, plcb2, 103387749 [PLCB])
plcb1 group is linked to camk2d2 group (camk2d2, camk2d1, camk2a, camk2b2, 103381519 [CAMK2], 103386999 [CAMK2], 103397867 [CAMK2]), ppp3ca group (ppp3ca, ppp3r1, 103391288 [PPP3C], 103395725 [PPP3C], 103390394 [PPP3C]) and prkca group (prkca, prkcbb, prkcg, 103383625 [PRKCB]) via Calcium cation
ppp3ca group dephosphorylates nfatc1 group (nfatc1, nfatc2a, nfatc2b, nfatc3a, nfatc4, 103388659 [NFATC1], 103379683 [NFATC3])

Genes:
porcn (103385376): protein-serine O-palmitoleoyltransferase porcupine [K00181; EC 2.3.1.250]
103384848: protein-serine O-palmitoleoyltransferase porcupine-like [K00181; EC 2.3.1.250]
wnt1 (103385099): proto-oncogene Wnt-1 [K03209]
wnt2 (103379582): protein Wnt-2 isoform X2 [K00182]
103384543: protein Wnt-2b-A-like [K00182]
wnt2b (103386704): protein Wnt-2b [K00182]
wnt3 (103381861): proto-oncogene Wnt-3 isoform X1 [K00312]
wnt3a (103396377): protein Wnt-3a [K00312]
wnt4b (103388020): protein Wnt-4-like [K00408]
wnt4 (103386287): protein Wnt-4 [K00408]
wnt5b (103382784): protein Wnt-5b isoform X1 [K00444]
wnt5a (103384668): protein Wnt-5a-like [K00444]
wnt6b (103392496): protein Wnt-6-like [K00445]
wnt7bb (103380318): protein Wnt-7b isoform X1 [K00572]
wnt7ba (103382897): protein Wnt-7b [K00572]
wnt7aa (103385523): protein Wnt-7a [K00572]
103391415: protein Wnt-8c-like [K00714]
wnt8b (103387233): protein Wnt-8b [K00714]
103391414: protein Wnt-8a-like [K00714]
wnt9b (103392609): protein Wnt-9b [K01064]
wnt9a (103396378): protein Wnt-9a [K01064]
wnt10b (103385100): protein Wnt-10b [K01357]
wnt10a (103392497): protein Wnt-10a [K01357]
wnt11 (103394821): protein Wnt-11 [K01384]
wnt16 (103382461): protein Wnt-16 [K01558]
dand5 (103384177): DAN domain family member 5-like [K01645]
notum2 (103384064): carboxylesterase notum2-like isoform X1 [K19882; EC 3.1.1.98]
notum1a (103392826): palmitoleoyl-protein carboxylesterase NOTUM [K19882; EC 3.1.1.98]
sost (103381851): sclerostin [K16834]
103389499: dickkopf-related protein 2-like [K02165]
103387688: dickkopf-related protein 1-like [K02165]
dkk2 (103383519): dickkopf-related protein 2 isoform X1 [K02165]
serpinf1 (103395641): pigment epithelium-derived factor [K19614]
sfrp1a (103397412): LOW QUALITY PROTEIN: secreted frizzled-related protein 1 [K02166]
sfrp2l (103378548): secreted frizzled-related protein 2-like [K02176]
sfrp2 (103383606): secreted frizzled-related protein 2 [K02176]
frzb (103391550): secreted frizzled-related protein 3 [K25481]
sfrp5 (103387307): secreted frizzled-related protein 5 [K02222]
rspo1 (103387910): R-spondin-1 precursor [K19471]
rspo4 (103386515): R-spondin-2-like [K23097]
rspo2 (103388664): R-spondin-2 precursor [K23097]
103380800: R-spondin-3-like [K23098]
rspo3 (103388599): R-spondin-3-like [K23098]
lgr4 (103378699): leucine-rich repeat-containing G-protein coupled receptor 4 isoform X1 [K04309]
103383136: LOW QUALITY PROTEIN: leucine-rich repeat-containing G-protein coupled receptor 5 [K04308]
103384416: leucine-rich repeat-containing G-protein coupled receptor 6-like [K08399]
rnf43 (103395172): E3 ubiquitin-protein ligase RNF43 isoform X1 [K15694; EC 2.3.2.27]
znrf3 (103397863): E3 ubiquitin-protein ligase ZNRF3-like isoform X1 [K16273; EC 2.3.2.27]
103396896: E3 ubiquitin-protein ligase ZNRF3-like [K16273; EC 2.3.2.27]
103392299: frizzled-7-A-like [K02432]
103388930: frizzled-1-like [K02432]
fzd2 (103393162): frizzled-2 [K02235]
fzd3a (103398519): frizzled-3 [K02329]
fzd4 (103378539): frizzled-4 [K02354]
fzd8a (103377040): frizzled-8 [K02375]
103396637: frizzled-8-like [K02375]
fzd5 (103391603): frizzled-5 [K02375]
fzd6 (103388915): frizzled-6 [K02376]
fzd9b (103378576): frizzled-9 [K02842]
fzd10 (103398796): frizzled-10 [K02842]
lrp5 (103379514): low-density lipoprotein receptor-related protein 5 [K03068]
lrp6 (103382475): low-density lipoprotein receptor-related protein 6 [K03068]
103377099: BMP and activin membrane-bound inhibitor homolog [K10162]
103377111: BMP and activin membrane-bound inhibitor homolog [K10162]
apcdd1 (103396519): protein APCDD1 [K25812]
apcdd1l (103386741): protein APCDD1-like [K25812]
csnk1e (103393353): casein kinase I [K08960; EC 2.7.11.1]
csnk1e (103382085): casein kinase I-like [K08960; EC 2.7.11.1]
ccdc88c (103383489): LOW QUALITY PROTEIN: protein Daple [K25811]
dvl3 (103382638): segment polarity protein dishevelled homolog DVL-3 [K02353]
dvl1 (103385359): segment polarity protein dishevelled homolog DVL-1 isoform X1 [K02353]
dvl2 (103386914): LOW QUALITY PROTEIN: segment polarity protein dishevelled homolog DVL-2 [K02353]
103395894: segment polarity protein dishevelled homolog DVL-3-like isoform X1 [K02353]
gbp (103388054): GSK-3-binding protein FRAT2-like [K03096]
103378870: casein kinase II subunit alpha'-like [K03097; EC 2.7.11.1]
csnk2a2b (103379463): casein kinase II subunit alpha' [K03097; EC 2.7.11.1]
103388495: casein kinase II subunit alpha [K03097; EC 2.7.11.1]
csnk2b (103394065): casein kinase II subunit beta [K03115]
103388489: casein kinase II subunit beta [K03115]
nkd1 (103398554): protein naked cuticle homolog 1 [K03213]
nkd2b (103388373): protein naked cuticle homolog 2 isoform X1 [K03213]
lrrc14b (103394421): protein naked cuticle homolog 2-like isoform X2 [K03213]
cxxc4 (103383529): CXXC-type zinc finger protein 4 [K03344]
107989037: CXXC-type zinc finger protein 4-like [K03344]
senp2 (103378445): sentrin-specific protease 2 [K03345; EC 3.4.22.68]
gsk3ba (103392124): glycogen synthase kinase-3 beta [K03083; EC 2.7.11.26]
ctnnb1 (103388302): catenin beta-1 [K02105]
103394609: catenin beta-1-like [K02105]
103383461: LOW QUALITY PROTEIN: axin-1-like [K02157]
axin1 (103392632): axin-1 isoform X1 [K02157]
103384244: axin-2-like isoform X1 [K04385]
axin2 (103393014): axin-2-like isoform X1 [K04385]
apc2 (103398463): adenomatous polyposis coli protein 2 [K02085]
apc (103390350): adenomatous polyposis coli protein isoform X1 [K02085]
csnk1a1 (103391433): casein kinase I isoform X1 [K08957; EC 2.7.11.1]
tcf7 (103394864): transcription factor 7 isoform X1 [K02620]
tcf7l1b (103397348): transcription factor 7-like 1-A isoform X1 [K04490]
103389353: transcription factor 7-like 1-B isoform X1 [K04490]
103397252: transcription factor 7-like 1-A isoform X2 [K04490]
tcf7l2 (103381486): transcription factor 7-like 2 isoform X1 [K04491]
103385014: transcription factor 7-like 2 isoform X1 [K04491]
lef1 (103383851): lymphoid enhancer-binding factor 1 isoform X1 [K04492]
103384774: lymphoid enhancer-binding factor 1-like isoform X1 [K04492]
107988365: transcription factor 7-like 1-B [K04492]
lzts2 (103381559): leucine zipper putative tumor suppressor 2 [K26471]
103387202: leucine zipper putative tumor suppressor 2 homolog [K26471]
ctnnbip1 (103385040): beta-catenin-interacting protein 1 [K04493]
cby1 (103382078): protein chibby homolog 1 isoform X1 [K23402]
chd8 (103396586): chromodomain-helicase-DNA-binding protein 8 [K04494; EC 5.6.2.-]
sirt1 (103391355): LOW QUALITY PROTEIN: NAD-dependent protein deacetylase sirtuin-1 [K11411; EC 2.3.1.286]
103381637: uncharacterized protein LOC103381637 isoform X1 [K04496; EC 1.1.1.428]
103390633: C-terminal-binding protein 1 [K04496; EC 1.1.1.428]
ctbp1l (103391014): C-terminal-binding protein 1-like isoform X1 [K04496; EC 1.1.1.428]
ctbp2a (103387658): C-terminal-binding protein 2-like isoform X1 [K04496; EC 1.1.1.428]
tle3a (103380252): protein groucho-2 isoform X1 [K04497]
103397886: LOW QUALITY PROTEIN: transducin-like enhancer protein 1 [K04497]
103397916: transducin-like enhancer protein 4 isoform X4 [K04497]
tle2a (103398303): LOW QUALITY PROTEIN: transducin-like enhancer protein 1 [K04497]
103379113: protein groucho-2 isoform X1 [K04497]
tle2b (103398165): transducin-like enhancer protein 4 isoform X1 [K04497]
ctnnd2a (103376912): catenin delta-2-like isoform X2 [K23491]
ctnnd2b (103396670): catenin delta-2-like [K23491]
crebbpa (103384092): CREB-binding protein-like isoform X1 [K04498; EC 2.3.1.48]
ep300a (103382144): histone acetyltransferase p300-like isoform X1 [K04498; EC 2.3.1.48]
crebbpb (103393050): CREB-binding protein [K04498; EC 2.3.1.48]
ep300b (103393331): LOW QUALITY PROTEIN: histone acetyltransferase p300 [K04498; EC 2.3.1.48]
ruvbl1 (103385931): ruvB-like 1 [K04499; EC 5.6.2.4]
103397887: mothers against decapentaplegic homolog 4-like [K04501]
smad4a (103390155): mothers against decapentaplegic homolog 4-like [K04501]
smad10a (103394304): LOW QUALITY PROTEIN: mothers against decapentaplegic homolog 4-like [K04501]
smad3b (103380246): mothers against decapentaplegic homolog 3 [K23605]
smad3a (103379082): mothers against decapentaplegic homolog 3 isoform X1 [K23605]
map3k7 (103380691): mitogen-activated protein kinase kinase kinase 7 isoform X1 [K04427; EC 2.7.11.25]
nlk2 (103377708): serine/threonine-protein kinase NLK [K04468; EC 2.7.11.24]
nlk1 (103393459): serine/threonine-protein kinase NLK2-like [K04468; EC 2.7.11.24]
103377415: LOW QUALITY PROTEIN: transcriptional regulator Myc [K04377]
mych (103386756): transcriptional regulator Myc-A-like [K04377]
103398819: transcription factor AP-1-like isoform X2 [K04448]
jun (103376719): transcription factor AP-1 [K04448]
103379080: G1/S-specific cyclin-D1 [K04503]
ccnd1 (103379853): G1/S-specific cyclin-D1 [K04503]
103379657: G1/S-specific cyclin-D2-like isoform X1 [K10151]
ccnd2b (103382708): G1/S-specific cyclin-D2 [K10151]
ccndx (103392544): G1/S-specific cyclin-D1-like [K10151]
ccnd3 (103385889): G1/S-specific cyclin-D3 [K10152]
ccn4a (103394605): WNT1-inducible-signaling pathway protein 1 [K22471]
ppardb (103384615): peroxisome proliferator-activated receptor delta [K04504]
psen1 (103381643): presenilin-1-like [K04505; EC 3.4.23.-]
prkacaa (103392719): cAMP-dependent protein kinase catalytic subunit alpha isoform X1 [K04345; EC 2.7.11.11]
prkacbb (103396312): cAMP-dependent protein kinase catalytic subunit beta isoform X1 [K04345; EC 2.7.11.11]
prkacba (103392208): cAMP-dependent protein kinase catalytic subunit beta isoform X1 [K04345; EC 2.7.11.11]
tp53 (103387239): cellular tumor antigen p53 [K04451]
siah1 (103379652): E3 ubiquitin-protein ligase SIAH1 isoform X2 [K04506; EC 2.3.2.27]
cacybp (103396051): calcyclin-binding protein [K04507]
skp1 (103394863): S-phase kinase-associated protein 1 [K03094]
tbl1xr1a (103376811): F-box-like/WD repeat-containing protein TBL1XR1 [K04508]
103396158: F-box-like/WD repeat-containing protein TBL1XR1 [K04508]
tbl1x (103392009): F-box-like/WD repeat-containing protein TBL1X [K04508]
fbxw11a (103390898): F-box/WD repeat-containing protein 11 [K03362]
cul1 (103377187): cullin-1 [K03347]
rbx1 (103393328): E3 ubiquitin-protein ligase RBX1 [K03868; EC 2.3.2.32]
gpc4 (103391285): glypican-4-like [K08110]
ror1 (103395515): inactive tyrosine-protein kinase transmembrane receptor ROR1 [K05122; EC 2.7.10.1]
ror2 (103389852): tyrosine-protein kinase transmembrane receptor ROR2 [K05123; EC 2.7.10.1]
ryk (103399981): tyrosine-protein kinase RYK [K05128; EC 2.7.10.1]
vangl1 (103389773): vang-like protein 1 [K04510]
103392073: vang-like protein 1 [K04510]
103385960: vang-like protein 2 [K04510]
vangl2 (103396734): vang-like protein 2 [K04510]
103380120: prickle-like protein 1 [K04511]
prickle1b (103382842): prickle-like protein 1 isoform X1 [K04511]
103385507: prickle-like protein 2 [K04511]
prickle2b (103386199): prickle-like protein 2 isoform X1 [K04511]
prickle3 (103385391): prickle-like protein 3 isoform X1 [K04511]
invs (103388142): inversin [K19626]
daam1b (103380817): disheveled-associated activator of morphogenesis 1 isoform X1 [K04512]
daam2 (103377950): disheveled-associated activator of morphogenesis 2 [K04512]
rhoab (103385009): rho-related GTP-binding protein RhoA-B [K04513]
rhoaa (103384870): rho-related GTP-binding protein RhoA-C [K04513]
103385834: transforming protein RhoA [K04513]
103386563: rho-related GTP-binding protein RhoA-D [K04513]
103380939: rho-associated protein kinase 2-like [K17388; EC 2.7.11.39]
rock2a (103383692): rho-associated protein kinase 2-like [K17388; EC 2.7.11.39]
rac1a (103382358): ras-related C3 botulinum toxin substrate 1 [K04392]
103397120: rho-related BTB domain-containing protein 1-like [K04392]
103393020: ras-related C3 botulinum toxin substrate 1-like [K04392]
rac2 (103383441): ras-related C3 botulinum toxin substrate 2 [K07860]
rac3b (103381664): Ras-related C3 botulinum toxin substrate 3 [K07861]
mapk8b (103382123): mitogen-activated protein kinase 8 isoform X1 [K04440; EC 2.7.11.24]
mapk9 (103391026): mitogen-activated protein kinase 9 [K04440; EC 2.7.11.24]
mapk10 (103390257): mitogen-activated protein kinase 10 isoform X1 [K04440; EC 2.7.11.24]
mapk8a (103387363): mitogen-activated protein kinase 8-like isoform X1 [K04440; EC 2.7.11.24]
plcb1 (103381058): 1-phosphatidylinositol 4,5-bisphosphate phosphodiesterase beta-1 isoform X1 [K05858; EC 3.1.4.11]
plcb4b (103381059): 1-phosphatidylinositol 4,5-bisphosphate phosphodiesterase beta-4 isoform X1 [K05858; EC 3.1.4.11]
plcb3 (103385127): 1-phosphatidylinositol 4,5-bisphosphate phosphodiesterase beta-3 [K05858; EC 3.1.4.11]
103387749: LOW QUALITY PROTEIN: 1-phosphatidylinositol 4,5-bisphosphate phosphodiesterase beta-1-like [K05858; EC 3.1.4.11]
plcb2 (103389807): 1-phosphatidylinositol 4,5-bisphosphate phosphodiesterase beta-2 [K05858; EC 3.1.4.11]
103381519: calcium/calmodulin-dependent protein kinase type II subunit gamma isoform X1 [K04515; EC 2.7.11.17]
camk2d2 (103383722): calcium/calmodulin-dependent protein kinase type II delta 2 chain isoform X1 [K04515; EC 2.7.11.17]
103386999: calcium/calmodulin-dependent protein kinase type II subunit gamma isoform X8 [K04515; EC 2.7.11.17]
camk2d1 (103388894): calcium/calmodulin-dependent protein kinase type II delta 1 chain isoform X1 [K04515; EC 2.7.11.17]
103397867: LOW QUALITY PROTEIN: calcium/calmodulin-dependent protein kinase type II delta chain [K04515; EC 2.7.11.17]
camk2a (103395616): calcium/calmodulin-dependent protein kinase type II subunit alpha [K04515; EC 2.7.11.17]
camk2b2 (103389653): calcium/calmodulin-dependent protein kinase type II subunit beta isoform X1 [K04515; EC 2.7.11.17]
103391288: serine/threonine-protein phosphatase 2B catalytic subunit alpha isoform-like [K04348; EC 3.1.3.16]
103395725: serine/threonine-protein phosphatase 2B catalytic subunit alpha isoform-like [K04348; EC 3.1.3.16]
103390394: serine/threonine-protein phosphatase 2B catalytic subunit alpha isoform-like [K04348; EC 3.1.3.16]
ppp3ca (103390268): serine/threonine-protein phosphatase 2B catalytic subunit alpha isoform isoform X2 [K04348; EC 3.1.3.16]
ppp3r1 (103386871): calcineurin subunit B type 1 [K06268]
prkca (103383975): protein kinase C alpha type [K02677; EC 2.7.11.13]
103383625: LOW QUALITY PROTEIN: protein kinase C beta type-like [K19662; EC 2.7.11.13]
prkcbb (103393234): protein kinase C beta type [K19662; EC 2.7.11.13]
prkcg (103387841): protein kinase C gamma type-like isoform X1 [K19663; EC 2.7.11.13]
nfatc1 (103393969): nuclear factor of activated T-cells, cytoplasmic 1-like isoform X2 [K04446]
103388659: nuclear factor of activated T-cells, cytoplasmic 1-like isoform X1 [K04446]
nfatc2a (103385231): nuclear factor of activated T-cells, cytoplasmic 2 isoform X1 [K17332]
nfatc2b (103386737): nuclear factor of activated T-cells, cytoplasmic 2-like [K17332]
103379683: LOW QUALITY PROTEIN: nuclear factor of activated T-cells, cytoplasmic 3-like [K17333]
nfatc3a (103379360): nuclear factor of activated T-cells, cytoplasmic 3 [K17333]
nfatc4 (103396729): nuclear factor of activated T-cells, cytoplasmic 4 [K17334]

Compounds on the reference map, across all species:
Calcium cation

This pathway is Wnt signaling pathway - Cynoglossus semilaevis (tongue sole).
KEGG pathway csem04310
Class: Environmental Information Processing > Signal transduction

Wnt proteins are secreted morphogens that are required for basic developmental processes, such as cell-fate specification, progenitor-cell proliferation and the control of asymmetric cell division, in many different species and organs. There are at least three different Wnt pathways: the canonical pathway, the planar cell polarity (PCP) pathway and the Wnt/Ca2+ pathway. In the canonical Wnt pathway, the major effect of Wnt ligand binding to its receptor is the stabilization of cytoplasmic beta-catenin through inhibition of the bea-catenin degradation complex. Beta-catenin is then free to enter the nucleus and activate Wnt-regulated genes through its interaction with TCF (T-cell factor) family transcription factors and concomitant recruitment of coactivators. Planar cell polarity (PCP) signaling leads to the activation of the small GTPases RHOA (RAS homologue gene-family member A) and RAC1, which activate the stress kinase JNK (Jun N-terminal kinase) and ROCK (RHO-associated coiled-coil-containing protein kinase 1) and leads to remodelling of the cytoskeleton and changes in cell adhesion and motility. WNT-Ca2+ signalling is mediated through G proteins and phospholipases and leads to transient increases in cytoplasmic free calcium that subsequently activate the kinase PKC (protein kinase C) and CAMKII (calcium calmodulin mediated kinase II) and the phosphatase calcineurin.

Related pathways:
MAPK signaling pathway; Cell cycle; p53 signaling pathway; Ubiquitin mediated proteolysis; TGF-beta signaling pathway; Focal adhesion; Adherens junction
